Transport in unclassified Phascolarctobacterium (metagenomic species pangenome msp_1691)
Subsystem of Gut microbiome atlas model msp_1691, a genome-scale metabolic model of unclassified Phascolarctobacterium (metagenomic species pangenome msp_1691). It holds 132 reactions.
The model file names no subsystems; reactions are grouped by the subsystem or pathway that their identifiers have in BiGG, VMH, KEGG or MetaCyc, so a group may be only a fragment of its pathway.

reaction | equation | compartment | EC | gene rule | PMID
t_Cl | Cl- [boundary] <-> Cl- [cytosol] | several | - | - | -
t_Sulfate | Sulfate [boundary] <-> Sulfate [cytosol] | several | - | - | -
t_Cu2+ | Cu2+ [boundary] <-> Cu2+ [cytosol] | several | - | - | -
t_Mg | Mg [boundary] <-> Mg [cytosol] | several | - | - | -
t_Ca2+ | Ca2+ [boundary] <-> Ca2+ [cytosol] | several | - | - | -
t_NH3 | NH3 [boundary] <-> NH3 [cytosol] | several | - | - | -
t_H2O | H2O [boundary] <-> H2O [cytosol] | several | - | - | -
t_Biomass | Biomass [boundary] <-> Biomass [cytosol] | several | - | - | -
t_D-Lactate | D-Lactate [boundary] <-> D-Lactate [cytosol] | several | - | - | -
t_Ethanol | Ethanol [boundary] <-> Ethanol [cytosol] | several | - | - | -
t_Formate | Formate [boundary] <-> Formate [cytosol] | several | - | - | -
t_H2 | H2 [boundary] <-> H2 [cytosol] | several | - | - | -
t_Nitrite | Nitrite [boundary] <-> Nitrite [cytosol] | several | - | - | -
t_Phosphate | Phosphate [boundary] <-> Phosphate [cytosol] | several | - | - | -
t_Propionate | Propionate [boundary] <-> Propionate [cytosol] | several | - | - | -
t_O2 | O2 [boundary] <-> O2 [cytosol] | several | - | - | -
t_D-Glucose | D-Glucose [boundary] <-> D-Glucose [cytosol] | several | - | - | -
t_CO2 | CO2 [boundary] <-> CO2 [cytosol] | several | - | - | -
t_Acetate | Acetate [boundary] <-> Acetate [cytosol] | several | - | - | -
t_Succinate | Succinate [boundary] <-> Succinate [cytosol] | several | - | - | -
t_H2S | H2S [boundary] <-> H2S [cytosol] | several | - | - | -
t_Fe2 | Fe2+ [boundary] <-> Fe2+ [cytosol] | several | - | - | -
t_fe3 | fe3 [boundary] <-> fe3 [cytosol] | several | - | - | -
t_Acetaldehyde | Acetaldehyde [boundary] <-> Acetaldehyde [cytosol] | several | - | - | -
t_Adenosine | Adenosine [boundary] <-> Adenosine [cytosol] | several | - | - | -
t_Allantoin | Allantoin [boundary] <-> Allantoin [cytosol] | several | - | - | -
t_AMP | AMP [boundary] <-> AMP [cytosol] | several | - | - | -
t_BIOT | BIOT [boundary] <-> BIOT [cytosol] | several | - | - | -
t_Cytidine | Cytidine [boundary] <-> Cytidine [cytosol] | several | - | - | -
t_Cytosine | Cytosine [boundary] <-> Cytosine [cytosol] | several | - | - | -
t_DAlanine | D-Alanine [boundary] <-> D-Alanine [cytosol] | several | - | - | -
t_Deoxyadenosine | Deoxyadenosine [boundary] <-> Deoxyadenosine [cytosol] | several | - | - | -
t_Deoxyguanosine | Deoxyguanosine [boundary] <-> Deoxyguanosine [cytosol] | several | - | - | -
t_Deoxyinosine | Deoxyinosine [boundary] <-> Deoxyinosine [cytosol] | several | - | - | -
t_Deoxyuridine | Deoxyuridine [boundary] <-> Deoxyuridine [cytosol] | several | - | - | -
t_DRibose | D-Ribose [boundary] <-> D-Ribose [cytosol] | several | - | - | -
t_Glycerol | Glycerol [boundary] <-> Glycerol [cytosol] | several | - | - | -
t_GSH | GSH [boundary] <-> GSH [cytosol] | several | - | - | -
t_Guanine | Guanine [boundary] <-> Guanine [cytosol] | several | - | - | -
t_Heme | Heme [boundary] <-> Heme [cytosol] | several | - | - | -
t_Homocysteine | Homocysteine [boundary] <-> Homocysteine [cytosol] | several | - | - | -
t_HYXN | HYXN [boundary] <-> HYXN [cytosol] | several | - | - | -
t_Inosine | Inosine [boundary] <-> Inosine [cytosol] | several | - | - | -
t_LAlanine | L-Alanine [boundary] <-> L-Alanine [cytosol] | several | - | - | -
t_LArginine | L-Arginine [boundary] <-> L-Arginine [cytosol] | several | - | - | -
t_LAsparagine | L-Asparagine [boundary] <-> L-Asparagine [cytosol] | several | - | - | -
t_LAspartate | L-Aspartate [boundary] <-> L-Aspartate [cytosol] | several | - | - | -
t_LCysteine | L-Cysteine [boundary] <-> L-Cysteine [cytosol] | several | - | - | -
t_LGlutamate | L-Glutamate [boundary] <-> L-Glutamate [cytosol] | several | - | - | -
t_LGlutamine | L-Glutamine [boundary] <-> L-Glutamine [cytosol] | several | - | - | -
t_LHistidine | L-Histidine [boundary] <-> L-Histidine [cytosol] | several | - | - | -
t_LIsoleucine | L-Isoleucine [boundary] <-> L-Isoleucine [cytosol] | several | - | - | -
t_LLeucine | L-Leucine [boundary] <-> L-Leucine [cytosol] | several | - | - | -
t_LLysine | L-Lysine [boundary] <-> L-Lysine [cytosol] | several | - | - | -
t_LMethionine | L-Methionine [boundary] <-> L-Methionine [cytosol] | several | - | - | -
t_LPhenylalanine | L-Phenylalanine [boundary] <-> L-Phenylalanine [cytosol] | several | - | - | -
t_LThreonine | L-Threonine [boundary] <-> L-Threonine [cytosol] | several | - | - | -
t_LTryptophan | L-Tryptophan [boundary] <-> L-Tryptophan [cytosol] | several | - | - | -
t_LTyrosine | L-Tyrosine [boundary] <-> L-Tyrosine [cytosol] | several | - | - | -
t_LValine | L-Valine [boundary] <-> L-Valine [cytosol] | several | - | - | -
t_Maltose | Maltose [boundary] <-> Maltose [cytosol] | several | - | - | -
t_Niacin | Niacin [boundary] <-> Niacin [cytosol] | several | - | - | -
t_Ornithine | Ornithine [boundary] <-> Ornithine [cytosol] | several | - | - | -
t_PPi | PPi [boundary] <-> PPi [cytosol] | several | - | - | -
t_Pyridoxol | Pyridoxol [boundary] <-> Pyridoxol [cytosol] | several | - | - | -
t_XAN | XAN [boundary] <-> XAN [cytosol] | several | - | - | -
t_1,3Propanediol | 1,3-Propanediol [boundary] <-> 1,3-Propanediol [cytosol] | several | - | - | -
t_5Deoxyadenosine | 5'-Deoxyadenosine [boundary] <-> 5'-Deoxyadenosine [cytosol] | several | - | - | -
t_Acetoacetate | Acetoacetate [boundary] <-> Acetoacetate [cytosol] | several | - | - | -
t_Calomide | Calomide [boundary] <-> Calomide [cytosol] | several | - | - | -
t_Cbl | Cbl [boundary] <-> Cbl [cytosol] | several | - | - | -
t_CysGly | Cys-Gly [boundary] <-> Cys-Gly [cytosol] | several | - | - | -
t_Glycine | Glycine [boundary] <-> Glycine [cytosol] | several | - | - | -
t_Glycolaldehyde | Glycolaldehyde [boundary] <-> Glycolaldehyde [cytosol] | several | - | - | -
t_LProline | L-Proline [boundary] <-> L-Proline [cytosol] | several | - | - | -
t_Methanol | Methanol [boundary] <-> Methanol [cytosol] | several | - | - | -
t_NAcetylDglucosamine | N-Acetyl-D-glucosamine [boundary] <-> N-Acetyl-D-glucosamine [cytosol] | several | - | - | -
t_PM | PM [boundary] <-> PM [cytosol] | several | - | - | -
t_Putrescine | Putrescine [boundary] <-> Putrescine [cytosol] | several | - | - | -
t_Pyridoxal | Pyridoxal [boundary] <-> Pyridoxal [cytosol] | several | - | - | -
t_Riboflavin | Riboflavin [boundary] <-> Riboflavin [cytosol] | several | - | - | -
t_Sorbitol | Sorbitol [boundary] <-> Sorbitol [cytosol] | several | - | - | -
t_Spermidine | Spermidine [boundary] <-> Spermidine [cytosol] | several | - | - | -
t_Taurine | Taurine [boundary] <-> Taurine [cytosol] | several | - | - | -
t_Thiamin | Thiamin [boundary] <-> Thiamin [cytosol] | several | - | - | -
t_Thyminose | Thyminose [boundary] <-> Thyminose [cytosol] | several | - | - | -
t_Uracil | Uracil [boundary] <-> Uracil [cytosol] | several | - | - | -
t_Mn2+ | Mn2+ [boundary] <-> Mn2+ [cytosol] | several | - | - | -
t_Formaldehyde | Formaldehyde [boundary] <-> Formaldehyde [cytosol] | several | - | - | -
t_Fumarate | Fumarate [boundary] <-> Fumarate [cytosol] | several | - | - | -
t_Adenine | Adenine [boundary] <-> Adenine [cytosol] | several | - | - | -
t_Nicotinamide | Nicotinamide [boundary] <-> Nicotinamide [cytosol] | several | - | - | -
t_4-Hydroxybenzoate | 4-Hydroxybenzoate [boundary] <-> 4-Hydroxybenzoate [cytosol] | several | - | - | -
t_Co2+ | Co2+ [boundary] <-> Co2+ [cytosol] | several | - | - | -
t_D-Glutamate | D-Glutamate [boundary] <-> D-Glutamate [cytosol] | several | - | - | -
t_Chorismate | Chorismate [boundary] <-> Chorismate [cytosol] | several | - | - | -
t_Folate | Folate [boundary] <-> Folate [cytosol] | several | - | - | -
t_Siroheme | Siroheme [boundary] <-> Siroheme [cytosol] | several | - | - | -
t_Pimelate | Pimelate [boundary] <-> Pimelate [cytosol] | several | - | - | -
t_Menaquinone 7 | Menaquinone 7 [boundary] <-> Menaquinone 7 [cytosol] | several | - | - | -
rxn13727: NADH dehydrogenase (menaquinone-7 & 4 protons) | NADH [cytosol] + 5 H+ [cytosol] + Menaquinone 7 [cytosol] -> NAD [cytosol] + mql7 [cytosol] + 4 H+ [extracellularC] | several | 1.6.5.3 | - | -
rxn12665: NADH dehydrogenase (Menaquinone 7 & 2 protons) | NADH [cytosol] + 3 H+ [cytosol] + Menaquinone 7 [cytosol] -> NAD [cytosol] + mql7 [cytosol] + 2 H+ [extracellularC] | several | - | - | -
t_2-Demethylmenaquinone 8 | 2-Demethylmenaquinone 8 [boundary] <-> 2-Demethylmenaquinone 8 [cytosol] | several | - | - | -
rxn08974: NADH dehydrogenase (demethylmenaquinone-8 & 3 protons) (periplasm) | NADH [cytosol] + 2-Demethylmenaquinone 8 [cytosol] + H+ [extracellularC] -> NAD [cytosol] + 2-Demethylmenaquinol 8 [cytosol] | several | 1.6.5.3 | - | -
rxn10124: NADH dehydrogenase (demethylmenaquinone-8 & 2.8 protons) | NADH [cytosol] + 3.8 H+ [cytosol] + 2-Demethylmenaquinone 8 [cytosol] -> NAD [cytosol] + 2-Demethylmenaquinol 8 [cytosol] + 2.8 H+ [extracellularC] | several | 1.6.5.3 | - | -
t_Menaquinone 8 | Menaquinone 8 [boundary] <-> Menaquinone 8 [cytosol] | several | - | - | -
rxn08973: NADH dehydrogenase (menaquinone-8 & 3 protons) (periplasm) | NADH [cytosol] + 4 H+ [cytosol] + Menaquinone 8 [cytosol] -> NAD [cytosol] + Menaquinol 8 [cytosol] + 3 H+ [extracellularC] | several | 1.6.5.3 | - | -
rxn10123: NADH dehydrogenase (menaquinone-8 & 2 protons) | NADH [cytosol] + 3 H+ [cytosol] + Menaquinone 8 [cytosol] -> NAD [cytosol] + Menaquinol 8 [cytosol] + 2 H+ [extracellularC] | several | 1.6.5.3 | - | -
t_Ubiquinone-8 | Ubiquinone-8 [boundary] <-> Ubiquinone-8 [cytosol] | several | - | - | -
t_2-Oxobutyrate | 2-Oxobutyrate [boundary] <-> 2-Oxobutyrate [cytosol] | several | - | - | -
t_ABEE | ABEE [boundary] <-> ABEE [cytosol] | several | - | - | -
t_Neu5Ac | Neu5Ac [boundary] <-> Neu5Ac [cytosol] | several | - | - | -
t_Glycerol-3-phosphate | Glycerol-3-phosphate [boundary] <-> Glycerol-3-phosphate [cytosol] | several | - | - | -
t_H+ | H+ [boundary] <-> H+ [cytosol] | several | - | - | -
t_indol | indol [boundary] <-> indol [cytosol] | several | - | - | -
t_Nicotinamide ribonucleotide | Nicotinamide ribonucleotide [boundary] <-> Nicotinamide ribonucleotide [cytosol] | several | - | - | -
t_PAN | PAN [boundary] <-> PAN [cytosol] | several | - | - | -
t_Pyridoxal phosphate | Pyridoxal phosphate [boundary] <-> Pyridoxal phosphate [cytosol] | several | - | - | -
t_Zn2+ | Zn2+ [boundary] <-> Zn2+ [cytosol] | several | - | - | -
t_1,2-Diacyl-sn-glycerol dioctadecanoyl | 1,2-Diacyl-sn-glycerol dioctadecanoyl [boundary] <-> 1,2-Diacyl-sn-glycerol dioctadecanoyl [cytosol] | several | - | - | -
t_meso-2,6-Diaminopimelate | meso-2,6-Diaminopimelate [boundary] <-> meso-2,6-Diaminopimelate [cytosol] | several | - | - | -
t_L-Serine | L-Serine [boundary] <-> L-Serine [cytosol] | several | - | - | -
t_D-Fructose | D-Fructose [boundary] <-> D-Fructose [cytosol] | several | - | - | -
t_Oxalate | Oxalate [boundary] <-> Oxalate [cytosol] | several | - | - | -
t_Isovaleric_acid | Isovaleric acid [boundary] <-> Isovaleric acid [cytosol] | several | - | - | -
t_H2O2 | H2O2 [boundary] <-> H2O2 [cytosol] | several | - | - | -
rxn08972: NADH dehydrogenase (ubiquinone-8 & 3 protons) (periplasm) | NADH [cytosol] + 4 H+ [cytosol] + Ubiquinone-8 [cytosol] -> NAD [cytosol] + Ubiquinol-8 [cytosol] + 3 H+ [extracellularC] | several | 1.6.5.3 | - | -
rxn06111: NADH:ubiquinone oxidoreductase | QH2 [cytosol] -> Q [cytosol] + 2 H+ [extracellularC] | several | 1.6.5.3, 1.6.99.3 | - | -
rxn13726: NADH dehydrogenase (ubiquinone-8 & 4 protons) | NADH [cytosol] + 5 H+ [cytosol] + Ubiquinone-8 [cytosol] -> NAD [cytosol] + Ubiquinol-8 [cytosol] + 4 H+ [extracellularC] | several | 1.6.5.3 | - | -
rxn13729: NADH dehydrogenase (methylmenaquinone-7 & 4 protons) | NADH [cytosol] + 5 H+ [cytosol] + methylmenaquinone 7 [cytosol] -> NAD [cytosol] + methymenaquinol 7 [cytosol] + 4 H+ [extracellularC] | several | 1.6.5.3 | - | -
rxn10122: NADH dehydrogenase (ubiquinone-8 & 3.5 protons) | NADH [cytosol] + 4.5 H+ [cytosol] + Ubiquinone-8 [cytosol] -> NAD [cytosol] + Ubiquinol-8 [cytosol] + 3.5 H+ [extracellularC] | several | 1.6.5.3 | - | -
t_Sulfite | Sulfite [boundary] <-> Sulfite [cytosol] | several | - | - | -